Pathway: Vitamin B6 metabolism - Citrobacter koseri
KEGG pathway cko00750
Organism: Citrobacter koseri (Prokaryotes > Bacteria > Enterobacteria > Citrobacter)
Derived from the reference map by orthology, which does not show that the pathway is active here.
Class: Metabolism > Metabolism of cofactors and vitamins

## Pyridoxal phosphate biosynthesis, erythrose-4P => pyridoxal-P (module M00124, complete in this genome)
1. D-Erythrose 4-phosphate <=> 4-Phospho-D-erythronate. D-Erythrose 4-phosphate + NAD+ + H2O <=> 4-Phospho-D-erythronate + NADH + H+ (R01825, EC 1.2.1.72). Catalysed by D-erythrose 4-phosphate dehydrogenase: CKO_04297.
2. 4-Phospho-D-erythronate <=> 2-Oxo-3-hydroxy-4-phosphobutanoate. 4-Phospho-D-erythronate + NAD+ <=> 2-Oxo-3-hydroxy-4-phosphobutanoate + NADH + H+ (R04210, EC 1.1.1.290). Catalysed by erythronate-4-phosphate dehydrogenase: CKO_00466.
3. 2-Oxo-3-hydroxy-4-phosphobutanoate <=> O-Phospho-4-hydroxy-L-threonine. O-Phospho-4-hydroxy-L-threonine + 2-Oxoglutarate <=> 2-Oxo-3-hydroxy-4-phosphobutanoate + L-Glutamate (R05085, EC 2.6.1.52). Catalysed by phosphoserine aminotransferase: CKO_02165.
4. O-Phospho-4-hydroxy-L-threonine => 2-Amino-3-oxo-4-phosphonooxybutyrate. O-Phospho-4-hydroxy-L-threonine + NAD+ <=> 2-Amino-3-oxo-4-phosphonooxybutyrate + NADH + H+ (R05681, EC 1.1.1.262). Catalysed by 4-hydroxythreonine-4-phosphate dehydrogenase: CKO_03328.
5. 2-Amino-3-oxo-4-phosphonooxybutyrate => 3-Amino-2-oxopropyl phosphate. 2-Amino-3-oxo-4-phosphonooxybutyrate <=> 3-Amino-2-oxopropyl phosphate + CO2 (R07406, EC 1.1.1.262). Catalysed by 4-hydroxythreonine-4-phosphate dehydrogenase: CKO_03328.
6. 3-Amino-2-oxopropyl phosphate => Pyridoxine phosphate. 3-Amino-2-oxopropyl phosphate + 1-Deoxy-D-xylulose 5-phosphate <=> Pyridoxine phosphate + Orthophosphate + 2 H2O (R05838, EC 2.6.99.2). Catalysed by pyridoxine 5-phosphate synthase: CKO_00218.
7. Pyridoxine phosphate => Pyridoxal phosphate. Pyridoxine phosphate + Oxygen <=> Hydrogen peroxide + Pyridoxal phosphate (R00278, EC 1.4.3.5). Catalysed by pyridoxamine 5'-phosphate oxidase: CKO_01650.

## Further reactions
O-Phospho-4-hydroxy-L-threonine => 4-Hydroxy-L-threonine. O-Phospho-4-hydroxy-L-threonine + H2O <=> 4-Hydroxy-L-threonine + Orthophosphate (R05086, EC 4.2.3.1). Catalysed by threonine synthase: CKO_03383.
Pyridoxine <=> Pyridoxal. Pyridoxine + NADP+ <=> Pyridoxal + NADPH + H+ (R01708, EC 1.1.1.65). Catalysed by pyridoxine 4-dehydrogenase: CKO_01438.
Pyridoxal => Pyridoxal phosphate. ATP + Pyridoxal <=> ADP + Pyridoxal phosphate (R00174, EC 2.7.1.35). Catalysed by pyridoxine kinase: CKO_00372, CKO_01648.
Pyridoxine <=> Pyridoxal. Pyridoxine + Oxygen <=> Pyridoxal + Hydrogen peroxide (R01711, EC 1.4.3.5). Catalysed by pyridoxamine 5'-phosphate oxidase: CKO_01650.
Pyridoxine => Pyridoxine phosphate. ATP + Pyridoxine <=> ADP + Pyridoxine phosphate (R01909, EC 2.7.1.35). Catalysed by pyridoxine kinase: CKO_00372, CKO_01648.
Pyridoxamine phosphate => Pyridoxal phosphate. Pyridoxamine phosphate + H2O + Oxygen <=> Pyridoxal phosphate + Ammonia + Hydrogen peroxide (R00277, EC 1.4.3.5). Catalysed by pyridoxamine 5'-phosphate oxidase: CKO_01650.
Pyridoxamine <=> Pyridoxal. Pyridoxamine + H2O + Oxygen <=> Pyridoxal + Ammonia + Hydrogen peroxide (R01710, EC 1.4.3.5). Catalysed by pyridoxamine 5'-phosphate oxidase: CKO_01650.
Pyridoxamine => Pyridoxamine phosphate. ATP + Pyridoxamine <=> ADP + Pyridoxamine phosphate (R02493, EC 2.7.1.35). Catalysed by pyridoxine kinase: CKO_00372, CKO_01648.

## Modules complete in this genome
Pyridoxal phosphate biosynthesis, erythrose-4P => pyridoxal-P (M00124)
